Methylglyoxal degradation in Pandoraea anhela

Class: Secondary metabolite metabolism. Proteins placed by automatic annotation (unreviewed entries).

Sub-pathway: (R)-lactate from methylglyoxal
Step 1 of 2: lactoylglutathione lyase (EC 4.4.1.5). Genes: gloA (PAN31108_04094, A0A5E4XUV8)
  (R)-S-lactoylglutathione = methylglyoxal + glutathione [RHEA:19069]
Step 2 of 2: hydroxyacylglutathione hydrolase (EC 3.1.2.6). Genes: gloB (PAN31108_01456, A0A5E4THS5), gloB (PAN31108_03227, A0A5E4WGK3)
  an S-(2-hydroxyacyl)glutathione + H2O = a 2-hydroxy carboxylate + glutathione + H(+) [RHEA:21864]
